Organism: Sulfodiicoccus acidiphilus HS-1, genome GCF_003967175.1 (Crenarchaeota); 9 of 12 orthologous groups of one pathway present.

- ArgA, N-acetylglutamate synthase (COG1246; EC 2.3.1.1): HS1genome_RS02255 (WP_158613673.1, 251 aa)
  L-glutamate + acetyl-CoA = N-acetyl-L-glutamate + CoA + H(+)
- ArgB, N-acetylglutamate kinase (COG0548; EC 2.7.2.8): HS1genome_RS04290 (WP_126449762.1, 262 aa)
  N-acetyl-L-glutamate + ATP = N-acetyl-L-glutamyl 5-phosphate + ADP
- ArgC, N-acetyl-gamma-glutamylphosphate reductase (COG0002; EC 1.2.1.38): HS1genome_RS04285 (WP_126449761.1, 348 aa)
  N-acetyl-L-glutamate 5-semialdehyde + phosphate + NADP(+) = N-acetyl-L-glutamyl 5-phosphate + NADPH + H(+)
- ArgD, Acetylornithine aminotransferase (COG0160; EC 2.6.1.11): HS1genome_RS05545 (WP_126449949.1, 441 aa), HS1genome_RS06660 (WP_126450114.1, 417 aa)
  N(2)-acetyl-L-ornithine + 2-oxoglutarate = N-acetyl-L-glutamate 5-semialdehyde + L-glutamate
- ArgD, Acetylornithine aminotransferase (COG4992; EC 2.6.1.11;EC 2.6.1.17): HS1genome_RS04310 (WP_126449765.1, 385 aa)
  N(2)-acetyl-L-ornithine + 2-oxoglutarate = N-acetyl-L-glutamate 5-semialdehyde + L-glutamate; N-succinyl-(2S,6S)-2,6-diaminopimelate + 2-oxoglutarate = (S)-2-succinylamino-6-oxoheptanedioate + L-glutamate
- ArgE, Acetylornithine deacetylase (COG0624; EC 3.5.1.16): HS1genome_RS02155 (WP_158613667.1, 281 aa), HS1genome_RS02160 (WP_126449314.1, 148 aa), HS1genome_RS04315 (WP_126449766.1, 347 aa), HS1genome_RS09955 (WP_158613795.1, 402 aa), HS1genome_RS10220 (WP_126450962.1, 119 aa), HS1genome_RS10285 (WP_269470932.1, 274 aa), HS1genome_RS13105 (WP_269470933.1, 149 aa)
  N(2)-acetyl-L-ornithine + H2O = L-ornithine + acetate
- CarA, Carbamoylphosphate synthase small subunit (COG0505; EC 6.3.5.5): HS1genome_RS00715 (WP_126449078.1, 372 aa)
  hydrogencarbonate + L-glutamine + 2 ATP + H2O = carbamoyl phosphate + L-glutamate + 2 ADP + phosphate + 2 H(+)
- ArgG, Argininosuccinate synthase (COG0137; EC 6.3.4.5): HS1genome_RS00705 (WP_126449076.1, 390 aa)
  L-citrulline + L-aspartate + ATP = 2-(N(omega)-L-arginino)succinate + AMP + diphosphate + H(+)
- ArgH, Argininosuccinate lyase (COG0165; EC 4.3.2.1): HS1genome_RS00710 (WP_126449077.1, 450 aa)
  2-(N(omega)-L-arginino)succinate = fumarate + L-arginine
Not found in this genome: ArgJ (COG1364), CarB (COG0458), ArgF (COG0078)

Pathway or system: Arginine biosynthesis.
